Riboflavin biosynthesis in Cupriavidus plantarum

Class: Cofactor biosynthesis. Proteins placed by automatic annotation (unreviewed entries).

Sub-pathway: 2-hydroxy-3-oxobutyl phosphate from D-ribulose 5-phosphate
Step 1 of 1: 3,4-dihydroxy-2-butanone-4-phosphate synthase (EC 4.1.99.12). Genes: ribB (C7419_102352, A0A316ERI2), ribB (C7419_1012159, A0A316F267)
  D-ribulose 5-phosphate = (2S)-2-hydroxy-3-oxobutyl phosphate + formate + H(+) [RHEA:18457]

Sub-pathway: 5-amino-6-(D-ribitylamino)uracil from GTP
Step 1 of 4: GTP cyclohydrolase II (EC 3.5.4.25). Genes: ribA (C7419_1012625, A0A316F3T8)
  GTP + 4 H2O = 2,5-diamino-6-hydroxy-4-(5-phosphoribosylamino)-pyrimidine + formate + 2 phosphate + 3 H(+) [RHEA:23704]
Step 2 of 4: diaminohydroxyphosphoribosylaminopyrimidine deaminase (EC 3.5.4.26); 5-amino-6-(5-phosphoribosylamino)uracil reductase (EC 1.1.1.193). Genes: C7419_1012156 (A0A316F1S6)
  2,5-diamino-6-hydroxy-4-(5-phosphoribosylamino)-pyrimidine + H2O + H(+) = 5-amino-6-(5-phospho-D-ribosylamino)uracil + NH4(+) [RHEA:21868]
  5-amino-6-(5-phospho-D-ribitylamino)uracil + NADP(+) = 5-amino-6-(5-phospho-D-ribosylamino)uracil + NADPH + H(+) [RHEA:17845]

Sub-pathway: riboflavin from 2-hydroxy-3-oxobutyl phosphate and 5-amino-6-(D-ribitylamino)uracil
Step 1 of 2: 6,7-dimethyl-8-ribityllumazine synthase (EC 2.5.1.78). Genes: ribH (C7419_1012160, A0A316F1E8)
  (2S)-2-hydroxy-3-oxobutyl phosphate + 5-amino-6-(D-ribitylamino)uracil = 6,7-dimethyl-8-(1-D-ribityl)lumazine + phosphate + 2 H2O + H(+) [RHEA:26152]

Not placed at a step:
Other members. Genes: C7419_102465 (A0A316ERV3)
